Organism: Limosilactobacillus equigenerosi DSM 18793 = JCM 14505. Proteins placed by automatic annotation (unreviewed entries).

Sub-pathway: D-ribose 5-phosphate from D-ribulose 5-phosphate (non-oxidative stage)
Step 1 of 1: ribose-5-phosphate isomerase (EC 5.3.1.6). Genes: rpiA (FC21_GL000854, A0A0R1UWD8)
  aldehydo-D-ribose 5-phosphate = D-ribulose 5-phosphate [RHEA:14657]

Sub-pathway: D-ribulose 5-phosphate from D-glucose 6-phosphate (oxidative stage)
Step 1 of 3: glucose-6-phosphate dehydrogenase (NADP(+)) (EC 1.1.1.49); glucose-6-phosphate dehydrogenase [NAD(P)(+)] (EC 1.1.1.363). Genes: zwf (FC21_GL001126, A0A0R1UPE9)
  D-glucose 6-phosphate + NADP(+) = 6-phospho-D-glucono-1,5-lactone + NADPH + H(+) [RHEA:15841]
Step 3 of 3: phosphogluconate dehydrogenase (NADP(+)-dependent, decarboxylating) (EC 1.1.1.44). Genes: FC21_GL001127 (A0A0R1UPJ5)
  6-phospho-D-gluconate + NADP(+) = D-ribulose 5-phosphate + CO2 + NADPH [RHEA:10116]

Pathway: pentose phosphate pathway (carbohydrate degradation) in Limosilactobacillus equigenerosi DSM 18793 = JCM 14505.
